Flagellar assembly - Antarcticibacterium flavum
KEGG pathway afla02040
Organism: Antarcticibacterium flavum (Prokaryotes > Bacteria > Bacteroidota > Antarcticibacterium)
Projected from a reference pathway through KEGG orthologs, so not all of it need apply to this organism.
Class: Cellular Processes > Cell motility

[Genes]
  FHG64_05935: sigma-70 family RNA polymerase sigma factor [K03086]
  rpoN (FHG64_11170): RNA polymerase factor sigma-54 [K03092]
